Peptidoglycan biosynthesis in Candidatus Enterococcus testudinis

Class: Cell wall biogenesis. Proteins placed by automatic annotation (unreviewed entries).

Member: D-alanine--D-alanine ligase (EC 6.3.2.4). Genes: ddl (A5886_002766, A0A242A9F0)
  2 D-alanine + ATP = D-alanyl-D-alanine + ADP + phosphate + H(+) [RHEA:11224]
Member: UDP-N-acetylmuramate dehydrogenase (EC 1.3.1.98). Genes: murB (A5886_002513, A0A242A9X4)
  UDP-N-acetyl-alpha-D-muramate + NADP(+) = UDP-N-acetyl-3-O-(1-carboxyvinyl)-alpha-D-glucosamine + NADPH + H(+) [RHEA:12248]
Member: glutamate racemase (EC 5.1.1.3). Genes: murI (A5886_001621, A0A242A696)
  L-glutamate = D-glutamate [RHEA:12813]
Member: UDP-N-acetylmuramoyl-L-alanine--D-glutamate ligase (EC 6.3.2.9). Genes: murD (A5886_002368, A0A242A968)
  UDP-N-acetyl-alpha-D-muramoyl-L-alanine + D-glutamate + ATP = UDP-N-acetyl-alpha-D-muramoyl-L-alanyl-D-glutamate + ADP + phosphate + H(+) [RHEA:16429]
Member: UDP-N-acetylmuramoyl-L-alanyl-D-glutamate--L-lysine ligase (EC 6.3.2.7). Genes: murE (A5886_000201, A0A242A323)
  UDP-N-acetyl-alpha-D-muramoyl-L-alanyl-D-glutamate + L-lysine + ATP = UDP-N-acetyl-alpha-D-muramoyl-L-alanyl-gamma-D-glutamyl-L-lysine + ADP + phosphate + H(+) [RHEA:17969]
Member: UDP-N-acetylglucosamine 1-carboxyvinyltransferase (EC 2.5.1.7). Genes: murA (A5886_002408, A0A242A8Q9), murA (A5886_002634, A0A242A930)
  phosphoenolpyruvate + UDP-N-acetyl-alpha-D-glucosamine = UDP-N-acetyl-3-O-(1-carboxyvinyl)-alpha-D-glucosamine + phosphate [RHEA:18681]
Member: phospho-N-acetylmuramoyl-pentapeptide-transferase (EC 2.7.8.13). Genes: mraY (A5886_002369, A0A242A8J5)
  UDP-N-acetyl-alpha-D-muramoyl-L-alanyl-gamma-D-glutamyl-L-lysyl-D-alanyl-D-alanine + di-trans,octa-cis-undecaprenyl phosphate = Mur2Ac(oyl-L-Ala-gamma-D-Glu-L-Lys-D-Ala-D-Ala)-di-trans,octa-cis-undecaprenyl diphosphate + UMP [RHEA:21920]
Member: undecaprenyldiphospho-muramoylpentapeptide beta-N-acetylglucosaminyltransferase (EC 2.4.1.227). Genes: murG (A5886_002367, A0A242A8Q6)
  Mur2Ac(oyl-L-Ala-gamma-D-Glu-L-Lys-D-Ala-D-Ala)-di-trans,octa-cis-undecaprenyl diphosphate + UDP-N-acetyl-alpha-D-glucosamine = beta-D-GlcNAc-(1->4)-Mur2Ac(oyl-L-Ala-gamma-D-Glu-L-Lys-D-Ala-D-Ala)-di-trans,octa-cis-undecaprenyl diphosphate + UDP + H(+) [RHEA:23192]
Member: UDP-N-acetylmuramate--L-alanine ligase (EC 6.3.2.8). Genes: murC (A5886_001381, A0A242A5K1)
  UDP-N-acetyl-alpha-D-muramate + L-alanine + ATP = UDP-N-acetyl-alpha-D-muramoyl-L-alanine + ADP + phosphate + H(+) [RHEA:23372]
Member: UDP-N-acetylmuramoyl-L-alanyl-D-glutamate--2,6-diaminopimelate ligase (EC 6.3.2.13). Genes: murE (A5886_000693, A0A242A3J8)
  UDP-N-acetyl-alpha-D-muramoyl-L-alanyl-D-glutamate + meso-2,6-diaminopimelate + ATP = UDP-N-acetyl-alpha-D-muramoyl-L-alanyl-gamma-D-glutamyl-meso-2,6-diaminopimelate + ADP + phosphate + H(+) [RHEA:23676]
Member: UDP-N-acetylmuramoyl-tripeptide--D-alanyl-D-alanine ligase (EC 6.3.2.10). Genes: murF (A5886_002765, A0A242A9F3)
  D-alanyl-D-alanine + UDP-N-acetyl-alpha-D-muramoyl-L-alanyl-gamma-D-glutamyl-meso-2,6-diaminopimelate + ATP = UDP-N-acetyl-alpha-D-muramoyl-L-alanyl-gamma-D-glutamyl-meso-2,6-diaminopimeloyl-D-alanyl-D-alanine + ADP + phosphate + H(+) [RHEA:28374]
  UDP-N-acetyl-alpha-D-muramoyl-L-alanyl-gamma-D-glutamyl-L-lysine + D-alanyl-D-alanine + ATP = UDP-N-acetyl-alpha-D-muramoyl-L-alanyl-gamma-D-glutamyl-L-lysyl-D-alanyl-D-alanine + ADP + phosphate + H(+) [RHEA:16085]
Member: lipid II isoglutaminyl synthase (glutamine-hydrolyzing) (EC 6.3.5.13); glutaminase (EC 3.5.1.2). Genes: gatD (A5886_002801, A0A242A9Y8)
  beta-D-GlcNAc-(1->4)-Mur2Ac(oyl-L-Ala-gamma-D-Glu-L-Lys-D-Ala-D-Ala)-di-trans,octa-cis-undecaprenyl diphosphate + L-glutamine + ATP + H2O = beta-D-GlcNAc-(1->4)-Mur2Ac(oyl-L-Ala-D-isoglutaminyl-L-Lys-D-Ala-D-Ala)-di-trans,octa-cis-undecaprenyl diphosphate + L-glutamate + ADP + phosphate + H(+) [RHEA:57928]
  L-glutamine + H2O = L-glutamate + NH4(+) [RHEA:15889]
Member: lipid II isoglutaminyl synthase (glutamine-hydrolyzing) (EC 6.3.5.13). Genes: murT (A5886_002800, A0A242A9U6)
  beta-D-GlcNAc-(1->4)-Mur2Ac(oyl-L-Ala-gamma-D-Glu-L-Lys-D-Ala-D-Ala)-di-trans,octa-cis-undecaprenyl diphosphate + L-glutamine + ATP + H2O = beta-D-GlcNAc-(1->4)-Mur2Ac(oyl-L-Ala-D-isoglutaminyl-L-Lys-D-Ala-D-Ala)-di-trans,octa-cis-undecaprenyl diphosphate + L-glutamate + ADP + phosphate + H(+) [RHEA:57928]
  beta-D-GlcNAc-(1->4)-Mur2Ac(oyl-L-Ala-gamma-D-O-P-Glu-L-Lys-D-Ala-D-Ala)-di-trans,octa-cis-undecaprenyl diphosphate + NH4(+) = beta-D-GlcNAc-(1->4)-Mur2Ac(oyl-L-Ala-D-isoglutaminyl-L-Lys-D-Ala-D-Ala)-di-trans,octa-cis-undecaprenyl diphosphate + phosphate + H(+) [RHEA:57932]
  beta-D-GlcNAc-(1->4)-Mur2Ac(oyl-L-Ala-gamma-D-Glu-L-Lys-D-Ala-D-Ala)-di-trans,octa-cis-undecaprenyl diphosphate + ATP = beta-D-GlcNAc-(1->4)-Mur2Ac(oyl-L-Ala-gamma-D-O-P-Glu-L-Lys-D-Ala-D-Ala)-di-trans,octa-cis-undecaprenyl diphosphate + ADP [RHEA:59488]
Other members. Genes: A5886_000150 (A0A242A242), A5886_002084 (A0A242A7K4), A5886_002444 (A0A242A8J2)
